Flagellar assembly - Mesobacillus subterraneus
KEGG pathway msut02040
Organism: Mesobacillus subterraneus (Prokaryotes > Bacteria > Bacilli > Mesobacillus)
Derived from the reference map by orthology, which does not show that the pathway is active here.
Class: Cellular Processes > Cell motility

## Genes
  fliF (LC048_12905): flagellar basal-body MS-ring/collar protein FliF [K02409]
  fliG (LC048_12900): flagellar motor switch protein FliG [K02410]
  fliH (LC048_12895): flagellar assembly protein FliH [K02411]
  fliJ (LC048_12885): flagellar export protein FliJ [K02413]
  LC048_12875: flagellar hook-length control protein FliK [K02414]
  fliL (LC048_12850): flagellar basal body-associated protein FliL [K02415]
  fliM (LC048_12845): flagellar motor switch protein FliM [K02416]
  fliY (LC048_12840): flagellar motor switch phosphatase FliY [K02417]
  LC048_12830: flagellar biosynthetic protein FliO [K02418]
  fliP (LC048_12825): flagellar type III secretion system pore protein FliP [K02419]
  fliQ (LC048_12820): flagellar biosynthesis protein FliQ [K02420]
  fliR (LC048_12815): flagellar biosynthetic protein FliR [K02421]
  flhA (LC048_12805): flagellar biosynthesis protein FlhA [K02400]
  flhB (LC048_12810): flagellar biosynthesis protein FlhB [K02401]
  flgB (LC048_12920): flagellar basal body rod protein FlgB [K02387]
  flgC (LC048_12915): flagellar basal body rod protein FlgC [K02388]
  flgD (LC048_12870): flagellar hook assembly protein FlgD [K02389]
  LC048_12860: flagellar hook-basal body complex protein [K02390]
  LC048_24375: flagellar hook-basal body protein [K02391]
  LC048_24380: flagellar hook-basal body protein [K02392]
  flgK (LC048_00510): flagellar hook-associated protein FlgK [K02396]
  flgL (LC048_00515): flagellar hook-associated protein FlgL [K02397]
  hag (LC048_00535): flagellin Hag [K02406]
  fliD (LC048_00565): flagellar filament capping protein FliD [K02407]
  fliS (LC048_00570): flagellar export chaperone FliS [K02422]
  LC048_00575: flagellar protein FliT [K02423]
  motA (LC048_17680): flagellar motor stator protein MotA [K02556]
  motB (LC048_17675): flagellar motor protein MotB [K02557]
  flgM (LC048_00500): flagellar biosynthesis anti-sigma factor FlgM [K02398]
  LC048_10845: amino acid ABC transporter substrate-binding protein [K02424]
  rpoN (LC048_01095): RNA polymerase factor sigma-54 [K03092]
  LC048_12765: FliA/WhiG family RNA polymerase sigma factor [K02405]
